Pyruvate oxidation in Geovibrio thiophilus DSM 11263

Genome GCF_004087915.1 (Deferribacterota); 4 of 10 orthologous groups present.

- PorA, Pyruvate:ferredoxin oxidoreductase or related 2-oxoacid:ferredoxin oxidoreductase, alpha subunit (COG0674; EC 1.2.7.1): EP073_RS01955 (WP_128465489.1, 349 aa), EP073_RS08165 (WP_128466660.1, 1196 aa), EP073_RS09855 (WP_128466980.1, 562 aa), EP073_RS12310 (WP_128467464.1, 377 aa)
  2 oxidized [2Fe-2S]-[ferredoxin] + pyruvate + CoA = 2 reduced [2Fe-2S]-[ferredoxin] + acetyl-CoA + CO2 + H(+)
- PorB, Pyruvate:ferredoxin oxidoreductase or related 2-oxoacid:ferredoxin oxidoreductase, beta subunit (COG1013; EC 1.2.7.1): EP073_RS01960 (WP_128465490.1, 249 aa), EP073_RS08165 (WP_128466660.1, 1196 aa), EP073_RS09850 (WP_128466979.1, 277 aa), EP073_RS12305 (WP_128467463.1, 268 aa)
  2 oxidized [2Fe-2S]-[ferredoxin] + pyruvate + CoA = 2 reduced [2Fe-2S]-[ferredoxin] + acetyl-CoA + CO2 + H(+)
- PorG, Pyruvate:ferredoxin oxidoreductase or related 2-oxoacid:ferredoxin oxidoreductase, gamma subunit (COG1014; EC 1.2.7.1): EP073_RS01965 (WP_128465491.1, 182 aa), EP073_RS06560 (WP_128466363.1, 190 aa), EP073_RS08165 (WP_128466660.1, 1196 aa), EP073_RS09855 (WP_128466980.1, 562 aa), EP073_RS12300 (WP_128467462.1, 180 aa)
  2 oxidized [2Fe-2S]-[ferredoxin] + pyruvate + CoA = 2 reduced [2Fe-2S]-[ferredoxin] + acetyl-CoA + CO2 + H(+)
- PflD, Pyruvate-formate lyase (COG1882; EC 2.3.1.54): EP073_RS08865 (WP_128466794.1, 784 aa)
  formate + acetyl-CoA = pyruvate + CoA
Not found in this genome: AcoB (COG0022), AceF (COG0508), AcoA (COG1071), PorD (COG1144), AceE (COG2609), PDC1 (COG3961)
